MapMan bin: RNA processing > RNA modification > pseudouridylation > dual-specificity tRNA/rRNA pseudouridine synthase (RluA)
Species: Medicago truncatula
Database: MapMan bin assignment (PLAZA 5.0)
Identifier: 16.5.3.4
Parent bin: RNA processing > RNA modification > pseudouridylation

Genes assigned to this bin (6):
Medtr1g083995, Medtr7g029385, Medtr3g098940, Medtr3g114540, Medtr5g004910, Medtr1g095580
